A KEGG organism pathway
Organism: Vibrio mediterranei (Prokaryotes > Bacteria > other Gammaproteobacteria > Vibrio)
The steps and any description are KEGG's general ones. This genome's genes are matched to them by orthology.

Reaction sequence 1
1) L-Lysine => N6-Hydroxy-L-lysine. L-Lysine + Oxygen + NADPH + H+ <=> N6-Hydroxy-L-lysine + NADP+ + H2O (R00448, EC 1.14.13.59). Catalysed by lysine N6-hydroxylase: BSZ05_19030.
2) N6-Hydroxy-L-lysine => N6-Acetyl-N6-hydroxy-L-lysine. Acetyl-CoA + N6-Hydroxy-L-lysine <=> CoA + N6-Acetyl-N6-hydroxy-L-lysine (R03168, EC 2.3.1.102). Catalysed by acetyl CoA:N6-hydroxylysine acetyl transferase: BSZ05_19020.
3) N6-Acetyl-N6-hydroxy-L-lysine + Citrate => N2-Citryl-N6-acetyl-N6-hydroxy-L-lysine. Citrate + N6-Acetyl-N6-hydroxy-L-lysine + ATP <=> N2-Citryl-N6-acetyl-N6-hydroxy-L-lysine + AMP + Diphosphate (R10090, EC 6.3.2.38). Catalysed by N2-citryl-N6-acetyl-N6-hydroxylysine synthase: BSZ05_19015.
4) N2-Citryl-N6-acetyl-N6-hydroxy-L-lysine => Aerobactin. N2-Citryl-N6-acetyl-N6-hydroxy-L-lysine + N6-Acetyl-N6-hydroxy-L-lysine + ATP <=> Aerobactin + AMP + Diphosphate (R10091, EC 6.3.2.39). Catalysed by aerobactin synthase: BSZ05_19025.

Further reactions
  Links L-Aspartate 4-semialdehyde and L-2,4-Diaminobutanoate. L-Glutamate + L-Aspartate 4-semialdehyde <=> 2-Oxoglutarate + L-2,4-Diaminobutanoate (R06977, EC 2.6.1.76). Catalysed by diaminobutyrate-2-oxoglutarate transaminase: BSZ05_00400.

This pathway is Biosynthesis of various siderophores - Vibrio mediterranei.
KEGG pathway vsh00975
Class: Metabolism > Biosynthesis of other secondary metabolites

Modules complete in this genome
  Aerobactin biosynthesis, lysine => aerobactin (M00918)
